Pathway: Spliceosome - Colletotrichum higginsianum
KEGG pathway chig03040
Organism: Colletotrichum higginsianum (Eukaryotes > Fungi > Ascomycetes > Sordariomycetes)
The steps and any description are KEGG's general ones. This genome's genes are matched to them by orthology.
Only part of this genome's gene assignments is listed here.
Class: Genetic Information Processing > Transcription

Genes
- CH63R_05844: Hsp70-like protein [K03283]
- CH63R_10209: Hsp70-like protein [K03283]
- CH63R_05733: Peptidyl-prolyl cis-trans isomerase [K09567; EC 5.2.1.8]
- CH63R_11366: SMB protein [K11086]
- CH63R_03852: LSM domain-containing protein [K11088]
- CH63R_04174: Small nuclear ribonucleoprotein Sm D2 [K11096]
- CH63R_10320: Small nuclear ribonucleoprotein F [K11098]
- CH63R_05382: LSM domain-containing protein [K11099]
- CH63R_00447: U6 snRNA-associated Sm-like protein LSm2 [K12621]
- CH63R_01939: LSM domain-containing protein [K12622]
- CH63R_04219: U6 snRNA-associated Sm-like protein LSm5 [K12624]
- CH63R_11718: LSM domain-containing protein [K12625]
- CH63R_10003: LSM domain-containing protein [K12626]
- CH63R_00935: LSM domain-containing protein [K12627]
- CH63R_00610: WD repeat domain-containing protein [K12662]
- CH63R_07135: Peptidyl-prolyl cis-trans isomerase-like 1 [K12733; EC 5.2.1.8]
- CH63R_00528: DEAD/DEAH box helicase [K12811; EC 5.6.2.7]
- CH63R_07376: ATP-dependent RNA helicase SUB2 [K12812; EC 5.6.2.7]
- CH63R_08850: Helicase associated domain-containing protein [K12813; EC 5.6.2.6]
- CH63R_11728: Helicase associated domain-containing protein [K12815; EC 5.6.2.6]
- CH63R_13754: Helicase associated domain-containing protein [K12818; EC 5.6.2.6]
- CH63R_10318: helicase associated domain-containing protein [K12820; EC 5.6.2.6]
- CH63R_01991: DEAD/DEAH box helicase [K12823; EC 5.6.2.7]
- CH63R_02752: Pre-mRNA-splicing factor rse-1 [K12830]
- CH63R_11843: Prp31 C terminal domain-containing protein [K12844]
- CH63R_04086: Ubiquitin carboxyl-terminal hydrolase [K12847]
- CH63R_05763: Elongation factor Tu GTP binding domain-containing protein [K12852]
- CH63R_00678: Sec63 Brl domain-containing protein [K12854; EC 5.6.2.6]
- CH63R_09409: WD repeat domain-containing protein [K12857]
- CH63R_00786: Pre-mRNA-splicing ATP-dependent RNA helicase PRP28 [K12858; EC 5.6.2.7]
- CH63R_07690: Pre-mRNA-splicing factor SYF1 [K12867]
- CH63R_07674: Pre-mRNA-splicing factor slt-11 [K12872]
- CH63R_05931: RNA recognition domain-containing protein [K12876]
- CH63R_00110: Mago nashi [K12877]
- CH63R_02539: guanylate kinase [K12878]
- CH63R_07898: THO complex subunit 2 [K12879]
- CH63R_11850: WD domain-containing protein [K12880]
- CH63R_00696: RNA binding protein [K12881]
- CH63R_10187: RNA recognition domain-containing protein containing protein [K12881]
- CH63R_04225: Cap binding protein [K12882]
- CH63R_02273: RNA recognition domain-containing protein [K12883]
- CH63R_03697: DEAD/DEAH box helicase [K13025; EC 5.6.2.7]
- CH63R_04951: Cell cycle control protein [K13106]
- CH63R_01067: Fms interacting [K13174]
